Pathway: Fatty acid biosynthesis - Arachidicoccus soli
KEGG pathway ark00061
Organism: Arachidicoccus soli (Prokaryotes > Bacteria > Bacteroidota > Arachidicoccus)
Projected from a reference pathway through KEGG orthologs, so not all of it need apply to this organism.
Class: Metabolism > Lipid metabolism

[Fatty acid biosynthesis, elongation (module M00083, complete in this genome)]
1. Acetyl-[acyl-carrier protein] + Malonyl-[acyl-carrier protein] => Acetoacetyl-[acp]. Acetyl-[acyl-carrier protein] + Malonyl-[acyl-carrier protein] <=> Acetoacetyl-[acp] + CO2 + Acyl-carrier protein (R04355, EC 2.3.1.179). Catalysed by 3-oxoacyl-[acyl-carrier-protein] synthase II: fabF (D6B99_06880), fabF (D6B99_16770).
2. Acetoacetyl-[acp] <=> (3R)-3-Hydroxybutanoyl-[acyl-carrier protein]. (3R)-3-Hydroxybutanoyl-[acyl-carrier protein] + NADP+ <=> Acetoacetyl-[acp] + NADPH + H+ (R04533, EC 1.1.1.100). Catalysed by 3-oxoacyl-[acyl-carrier protein] reductase: fabG (D6B99_01050), D6B99_06815, D6B99_11040.
3. (3R)-3-Hydroxybutanoyl-[acyl-carrier protein] <=> But-2-enoyl-[acyl-carrier protein]. (3R)-3-Hydroxybutanoyl-[acyl-carrier protein] <=> But-2-enoyl-[acyl-carrier protein] + H2O (R04428, EC 4.2.1.59). Catalysed by UDP-3-O-[3-hydroxymyristoyl] N-acetylglucosamine deacetylase / 3-hydroxyacyl-[acyl-carrier-protein] dehydratase: D6B99_14540.
4. But-2-enoyl-[acyl-carrier protein] <=> Butyryl-[acp]. Butyryl-[acp] + NAD+ <=> But-2-enoyl-[acyl-carrier protein] + NADH + H+ (R04429, EC 1.3.1.9). Catalysed by enoyl-[acyl-carrier protein] reductase I: D6B99_15895. Alternatively: Butyryl-[acp] + NADP+ <=> But-2-enoyl-[acyl-carrier protein] + NADPH + H+ (R04430, EC 1.3.1.10). Catalysed by enoyl-[acyl-carrier protein] reductase I: D6B99_15895.
5. Butyryl-[acp] + Malonyl-[acyl-carrier protein] => 3-Oxohexanoyl-[acp]. Butyryl-[acp] + Malonyl-[acyl-carrier protein] <=> 3-Oxohexanoyl-[acp] + CO2 + Acyl-carrier protein (R04952, EC 2.3.1.179). Catalysed by 3-oxoacyl-[acyl-carrier-protein] synthase II: fabF.
6. 3-Oxohexanoyl-[acp] <=> (3R)-3-Hydroxyhexanoyl-[acyl-carrier protein]. (3R)-3-Hydroxyhexanoyl-[acyl-carrier protein] + NADP+ <=> 3-Oxohexanoyl-[acp] + NADPH + H+ (R04953, EC 1.1.1.100). Catalysed by 3-oxoacyl-[acyl-carrier protein] reductase: fabG, D6B99_06815, D6B99_11040.
7. (3R)-3-Hydroxyhexanoyl-[acyl-carrier protein] <=> trans-Hex-2-enoyl-[acp]. (3R)-3-Hydroxyhexanoyl-[acyl-carrier protein] <=> trans-Hex-2-enoyl-[acp] + H2O (R04954, EC 4.2.1.59). Catalysed by UDP-3-O-[3-hydroxymyristoyl] N-acetylglucosamine deacetylase / 3-hydroxyacyl-[acyl-carrier-protein] dehydratase: D6B99_14540.
8. trans-Hex-2-enoyl-[acp] <=> Hexanoyl-[acp]. Hexanoyl-[acp] + NAD+ <=> trans-Hex-2-enoyl-[acp] + NADH + H+ (R04955, EC 1.3.1.9). Catalysed by enoyl-[acyl-carrier protein] reductase I: D6B99_15895. Alternatively: Hexanoyl-[acp] + NADP+ <=> trans-Hex-2-enoyl-[acp] + NADPH + H+ (R04956, EC 1.3.1.10). Catalysed by enoyl-[acyl-carrier protein] reductase I: D6B99_15895.
9. Hexanoyl-[acp] + Malonyl-[acyl-carrier protein] => 3-Oxooctanoyl-[acp]. Hexanoyl-[acp] + Malonyl-[acyl-carrier protein] <=> 3-Oxooctanoyl-[acp] + CO2 + Acyl-carrier protein (R04957, EC 2.3.1.179). Catalysed by 3-oxoacyl-[acyl-carrier-protein] synthase II: fabF.
10. 3-Oxooctanoyl-[acp] <=> (3R)-3-Hydroxyoctanoyl-[acyl-carrier protein]. (3R)-3-Hydroxyoctanoyl-[acyl-carrier protein] + NADP+ <=> 3-Oxooctanoyl-[acp] + NADPH + H+ (R04536, EC 1.1.1.100). Catalysed by 3-oxoacyl-[acyl-carrier protein] reductase: fabG, D6B99_06815, D6B99_11040.
11. (3R)-3-Hydroxyoctanoyl-[acyl-carrier protein] <=> trans-Oct-2-enoyl-[acp]. (3R)-3-Hydroxyoctanoyl-[acyl-carrier protein] <=> trans-Oct-2-enoyl-[acp] + H2O (R04537, EC 4.2.1.59). Catalysed by UDP-3-O-[3-hydroxymyristoyl] N-acetylglucosamine deacetylase / 3-hydroxyacyl-[acyl-carrier-protein] dehydratase: D6B99_14540.
12. trans-Oct-2-enoyl-[acp] <=> Octanoyl-[acp]. Octanoyl-[acp] + NAD+ <=> trans-Oct-2-enoyl-[acp] + NADH + H+ (R04958, EC 1.3.1.9). Catalysed by enoyl-[acyl-carrier protein] reductase I: D6B99_15895. Alternatively: Octanoyl-[acp] + NADP+ <=> trans-Oct-2-enoyl-[acp] + NADPH + H+ (R04959, EC 1.3.1.10). Catalysed by enoyl-[acyl-carrier protein] reductase I: D6B99_15895.
13. Octanoyl-[acp] + Malonyl-[acyl-carrier protein] => 3-Oxodecanoyl-[acp]. Octanoyl-[acp] + Malonyl-[acyl-carrier protein] <=> 3-Oxodecanoyl-[acp] + CO2 + Acyl-carrier protein (R04960, EC 2.3.1.179). Catalysed by 3-oxoacyl-[acyl-carrier-protein] synthase II: fabF.
14. 3-Oxodecanoyl-[acp] <=> (3R)-3-Hydroxydecanoyl-[acyl-carrier protein]. (3R)-3-Hydroxydecanoyl-[acyl-carrier protein] + NADP+ <=> 3-Oxodecanoyl-[acp] + NADPH (R04534, EC 1.1.1.100). Catalysed by 3-oxoacyl-[acyl-carrier protein] reductase: fabG, D6B99_06815, D6B99_11040.
15. (3R)-3-Hydroxydecanoyl-[acyl-carrier protein] <=> trans-Dec-2-enoyl-[acp]. (3R)-3-Hydroxydecanoyl-[acyl-carrier protein] <=> trans-Dec-2-enoyl-[acp] + H2O (R04535, EC 4.2.1.59). Catalysed by UDP-3-O-[3-hydroxymyristoyl] N-acetylglucosamine deacetylase / 3-hydroxyacyl-[acyl-carrier-protein] dehydratase: D6B99_14540.
16. trans-Dec-2-enoyl-[acp] <=> Decanoyl-[acp]. Decanoyl-[acp] + NAD+ <=> trans-Dec-2-enoyl-[acp] + NADH + H+ (R04961, EC 1.3.1.9). Catalysed by enoyl-[acyl-carrier protein] reductase I: D6B99_15895. Alternatively: Decanoyl-[acp] + NADP+ <=> trans-Dec-2-enoyl-[acp] + NADPH + H+ (R04962, EC 1.3.1.10). Catalysed by enoyl-[acyl-carrier protein] reductase I: D6B99_15895.
17. Decanoyl-[acp] + Malonyl-[acyl-carrier protein] => 3-Oxododecanoyl-[acp]. Decanoyl-[acp] + Malonyl-[acyl-carrier protein] <=> 3-Oxododecanoyl-[acp] + CO2 + Acyl-carrier protein (R04963, EC 2.3.1.179). Catalysed by 3-oxoacyl-[acyl-carrier-protein] synthase II: fabF.
18. 3-Oxododecanoyl-[acp] <=> (3R)-3-Hydroxydodecanoyl-[acyl-carrier protein]. (3R)-3-Hydroxydodecanoyl-[acyl-carrier protein] + NADP+ <=> 3-Oxododecanoyl-[acp] + NADPH + H+ (R04964, EC 1.1.1.100). Catalysed by 3-oxoacyl-[acyl-carrier protein] reductase: fabG, D6B99_06815, D6B99_11040.
19. (3R)-3-Hydroxydodecanoyl-[acyl-carrier protein] <=> trans-Dodec-2-enoyl-[acp]. (3R)-3-Hydroxydodecanoyl-[acyl-carrier protein] <=> trans-Dodec-2-enoyl-[acp] + H2O (R04965, EC 4.2.1.59). Catalysed by UDP-3-O-[3-hydroxymyristoyl] N-acetylglucosamine deacetylase / 3-hydroxyacyl-[acyl-carrier-protein] dehydratase: D6B99_14540.
20. trans-Dodec-2-enoyl-[acp] <=> Dodecanoyl-[acyl-carrier protein]. Dodecanoyl-[acyl-carrier protein] + NAD+ <=> trans-Dodec-2-enoyl-[acp] + NADH + H+ (R04724, EC 1.3.1.9). Catalysed by enoyl-[acyl-carrier protein] reductase I: D6B99_15895. Alternatively: Dodecanoyl-[acyl-carrier protein] + NADP+ <=> trans-Dodec-2-enoyl-[acp] + NADPH + H+ (R04725, EC 1.3.1.10). Catalysed by enoyl-[acyl-carrier protein] reductase I: D6B99_15895.
21. Dodecanoyl-[acyl-carrier protein] + Malonyl-[acyl-carrier protein] => 3-Oxotetradecanoyl-[acp]. Dodecanoyl-[acyl-carrier protein] + Malonyl-[acyl-carrier protein] <=> 3-Oxotetradecanoyl-[acp] + CO2 + Acyl-carrier protein (R04726, EC 2.3.1.179). Catalysed by 3-oxoacyl-[acyl-carrier-protein] synthase II: fabF.
22. 3-Oxotetradecanoyl-[acp] <=> (3R)-3-Hydroxytetradecanoyl-[acyl-carrier protein]. (3R)-3-Hydroxytetradecanoyl-[acyl-carrier protein] + NADP+ <=> 3-Oxotetradecanoyl-[acp] + NADPH + H+ (R04566, EC 1.1.1.100). Catalysed by 3-oxoacyl-[acyl-carrier protein] reductase: fabG, D6B99_06815, D6B99_11040.
23. (3R)-3-Hydroxytetradecanoyl-[acyl-carrier protein] <=> trans-Tetradec-2-enoyl-[acp]. (3R)-3-Hydroxytetradecanoyl-[acyl-carrier protein] <=> trans-Tetradec-2-enoyl-[acp] + H2O (R04568, EC 4.2.1.59). Catalysed by UDP-3-O-[3-hydroxymyristoyl] N-acetylglucosamine deacetylase / 3-hydroxyacyl-[acyl-carrier-protein] dehydratase: D6B99_14540.
24. trans-Tetradec-2-enoyl-[acp] <=> Tetradecanoyl-[acp]. Tetradecanoyl-[acp] + NAD+ <=> trans-Tetradec-2-enoyl-[acp] + NADH + H+ (R04966, EC 1.3.1.9). Catalysed by enoyl-[acyl-carrier protein] reductase I: D6B99_15895. Alternatively: Tetradecanoyl-[acp] + NADP+ <=> trans-Tetradec-2-enoyl-[acp] + NADPH + H+ (R04967, EC 1.3.1.10). Catalysed by enoyl-[acyl-carrier protein] reductase I: D6B99_15895.
25. Tetradecanoyl-[acp] + Malonyl-[acyl-carrier protein] => 3-Oxohexadecanoyl-[acp]. Tetradecanoyl-[acp] + Malonyl-[acyl-carrier protein] <=> 3-Oxohexadecanoyl-[acp] + CO2 + Acyl-carrier protein (R04968, EC 2.3.1.179). Catalysed by 3-oxoacyl-[acyl-carrier-protein] synthase II: fabF.
26. 3-Oxohexadecanoyl-[acp] <=> (3R)-3-Hydroxypalmitoyl-[acyl-carrier protein]. (3R)-3-Hydroxypalmitoyl-[acyl-carrier protein] + NADP+ <=> 3-Oxohexadecanoyl-[acp] + NADPH + H+ (R04543, EC 1.1.1.100). Catalysed by 3-oxoacyl-[acyl-carrier protein] reductase: fabG, D6B99_06815, D6B99_11040.
27. (3R)-3-Hydroxypalmitoyl-[acyl-carrier protein] <=> trans-Hexadec-2-enoyl-[acp]. (3R)-3-Hydroxypalmitoyl-[acyl-carrier protein] <=> trans-Hexadec-2-enoyl-[acp] + H2O (R04544, EC 4.2.1.59). Catalysed by UDP-3-O-[3-hydroxymyristoyl] N-acetylglucosamine deacetylase / 3-hydroxyacyl-[acyl-carrier-protein] dehydratase: D6B99_14540.
28. trans-Hexadec-2-enoyl-[acp] <=> Hexadecanoyl-[acp]. Hexadecanoyl-[acp] + NAD+ <=> trans-Hexadec-2-enoyl-[acp] + NADH + H+ (R04969, EC 1.3.1.9). Catalysed by enoyl-[acyl-carrier protein] reductase I: D6B99_15895. Alternatively: Hexadecanoyl-[acp] + NADP+ <=> trans-Hexadec-2-enoyl-[acp] + NADPH + H+ (R04970, EC 1.3.1.10). Catalysed by enoyl-[acyl-carrier protein] reductase I: D6B99_15895.

[Fatty acid biosynthesis, initiation (module M00082, complete in this genome)]
1. Acetyl-CoA <=> Malonyl-CoA. ATP + Acetyl-CoA + HCO3- <=> ADP + Orthophosphate + Malonyl-CoA (R00742, EC 6.4.1.2). Catalysed by acetyl-CoA carboxylase, biotin carboxylase subunit: accC (D6B99_02030); acetyl-CoA carboxylase carboxyl transferase subunit alpha: D6B99_05105; acetyl-CoA carboxylase carboxyl transferase subunit beta: D6B99_04250; acetyl-CoA carboxylase biotin carboxyl carrier protein: accB (D6B99_02025).
2. Malonyl-CoA => Malonyl-[acyl-carrier protein]. Malonyl-CoA + Acyl-carrier protein <=> CoA + Malonyl-[acyl-carrier protein] (R01626, EC 2.3.1.39). Catalysed by [acyl-carrier-protein] S-malonyltransferase: fabD (D6B99_16845).
3. From the substrate of step 1: Acetyl-CoA => Acetyl-[acyl-carrier protein]. Reaction R01624. No gene is listed for this step.
4. Acetyl-[acyl-carrier protein] + Malonyl-[acyl-carrier protein] => Acetoacetyl-[acp]. Reaction R04355 (fabF), as in step 1 of module M00083.
* Alternative to steps 3-4: Acetyl-CoA + Malonyl-[acyl-carrier protein] => Acetoacetyl-[acp]. Acetyl-CoA + Malonyl-[acyl-carrier protein] <=> Acetoacetyl-[acp] + CoA + CO2 (R10707, EC 2.3.1.180). Catalysed by 3-oxoacyl-[acyl-carrier-protein] synthase III: D6B99_01695.

[Further reactions]
* Hexadecanoic acid => Palmitoyl-CoA. ATP + Hexadecanoic acid + CoA <=> AMP + Palmitoyl-CoA + Diphosphate (R01280, EC 6.2.1.3). Catalysed by long-chain-fatty-acid---CoA ligase: D6B99_16935.
* Acyl-[acyl-carrier protein] + Malonyl-[acyl-carrier protein] => 3-Oxoacyl-[acyl-carrier protein]. Acyl-[acyl-carrier protein] + Malonyl-[acyl-carrier protein] <=> 3-Oxoacyl-[acyl-carrier protein] + CO2 + Acyl-carrier protein (R02768, EC 2.3.1.179). Catalysed by 3-oxoacyl-[acyl-carrier-protein] synthase II: fabF.
* 3-Oxoacyl-[acyl-carrier protein] <=> (3R)-3-Hydroxyacyl-[acyl-carrier protein]. (3R)-3-Hydroxyacyl-[acyl-carrier protein] + NADP+ <=> 3-Oxoacyl-[acyl-carrier protein] + NADPH + H+ (R02767, EC 1.1.1.100). Catalysed by 3-oxoacyl-[acyl-carrier protein] reductase: fabG, D6B99_06815, D6B99_11040.
* (3R)-3-Hydroxyacyl-[acyl-carrier protein] <=> trans-2,3-Dehydroacyl-[acyl-carrier protein]. (3R)-3-Hydroxyacyl-[acyl-carrier protein] <=> trans-2,3-Dehydroacyl-[acyl-carrier protein] + H2O (R10208, EC 4.2.1.59). Catalysed by UDP-3-O-[3-hydroxymyristoyl] N-acetylglucosamine deacetylase / 3-hydroxyacyl-[acyl-carrier-protein] dehydratase: D6B99_14540.
* trans-2,3-Dehydroacyl-[acyl-carrier protein] <=> Acyl-[acyl-carrier protein]. Acyl-[acyl-carrier protein] + NAD+ <=> trans-2,3-Dehydroacyl-[acyl-carrier protein] + NADH + H+ (R01403, EC 1.3.1.9). Catalysed by enoyl-[acyl-carrier protein] reductase I: D6B99_15895.
* trans-2,3-Dehydroacyl-[acyl-carrier protein] <=> Acyl-[acyl-carrier protein]. Acyl-[acyl-carrier protein] + NADP+ <=> trans-2,3-Dehydroacyl-[acyl-carrier protein] + NADPH + H+ (R01404, EC 1.3.1.10). Catalysed by enoyl-[acyl-carrier protein] reductase I: D6B99_15895.
* Hexadecanoyl-[acp] + Malonyl-[acyl-carrier protein] => 3-Oxostearoyl-[acp]. Hexadecanoyl-[acp] + Malonyl-[acyl-carrier protein] <=> 3-Oxostearoyl-[acp] + Acyl-carrier protein + CO2 (R07762, EC 2.3.1.179). Catalysed by 3-oxoacyl-[acyl-carrier-protein] synthase II: fabF.
* 3-Oxostearoyl-[acp] <=> (3R)-3-Hydroxyoctadecanoyl-[acyl-carrier protein]. 3-Oxostearoyl-[acp] + NADPH + H+ <=> (3R)-3-Hydroxyoctadecanoyl-[acyl-carrier protein] + NADP+ (R07763, EC 1.1.1.100). Catalysed by 3-oxoacyl-[acyl-carrier protein] reductase: fabG, D6B99_06815, D6B99_11040.
* (2E)-Octadecenoyl-[acp] <=> Octadecanoyl-[acyl-carrier protein]. (2E)-Octadecenoyl-[acp] + NADH + H+ <=> Octadecanoyl-[acyl-carrier protein] + NAD+ (R07765, EC 1.3.1.9). Catalysed by enoyl-[acyl-carrier protein] reductase I: D6B99_15895.
* Long-chain fatty acid => Long-chain acyl-CoA. ATP + Long-chain fatty acid + CoA <=> AMP + Diphosphate + Long-chain acyl-CoA (R00390, EC 6.2.1.3). Catalysed by long-chain-fatty-acid---CoA ligase: D6B99_16935.

[Other genes on the map]
* D6B99_16765: acyl carrier protein [K02078]

[Modules complete in this genome]
* beta-Oxidation, acyl-CoA synthesis (M00086)
* Fatty acid biosynthesis, initiation (M00082)
* Fatty acid biosynthesis, elongation (M00083)
